AGORA2 Campylobacter jejuni CJM1cam: Urea cycle
Organism: Campylobacter jejuni CJM1cam
7 reactions and 2 genes.

1. N-acetylglutamate synthase, EC 2.3.1.1
   Acetyl-CoA + L-glutamate => N-acetyl-L-glutamate(2-) + CoA + H+  (cytosol)

2. Acetylornithine deacetylase, reversible, EC 3.5.1.14, 3.5.1.16
   N(2)-acetyl-L-ornithine + H2O <=> Acetate + Ornithine  (cytosol)

3. ornithine carbamoyltransferase, EC 2.1.3.3
   Carbamoyl phosphate + Ornithine <=> L-citrulline + H+ + phosphate  (cytosol)
   Genes: Campylobacter_jejuni_CJM1cam__.RAST.CDS.940

4. Ornithine Decarboxylase, EC 4.1.1.17
   H+ + Ornithine => CO2 + Putrescine  (cytosol)

5. Spermidine Synthase, EC 2.5.1.16
   S-Adenosylmethioninamine + Putrescine => 5-Methylthioadenosine + H+ + Spermidine  (cytosol)

6. N-acetyl-g-glutamyl-phosphate reductase, EC 1.2.1.38
   2-acetamido-5-oxopentanoate + NADP+ + phosphate <=> N-acetyl-L-gamma-glutamyl phosphate(3-) + H+ + NADPH  (cytosol)
   Genes: Campylobacter_jejuni_CJM1cam__.RAST.CDS.203

7. L-Glutamate 5-Semialdehyde Dehydratase (Spontaneous)
   L-Glutamate 5-semialdehyde => 1-Pyrroline-5-carboxylate + H2O + H+  (cytosol)

Genes: Campylobacter_jejuni_CJM1cam__.RAST.CDS.203, Campylobacter_jejuni_CJM1cam__.RAST.CDS.940